MapMan bin: Protein biosynthesis > organelle machinery > translation termination > ribosome recycling factor (RRF)
Species: Tripterygium wilfordii
Database: MapMan bin assignment (PLAZA 5.0)
Identifier: 17.7.5.3
Parent bin: Protein biosynthesis > organelle machinery > translation termination

Genes assigned to this bin (2):
- TWI23G0956
- TWI56G0394
